Organism: Setaria italica
Source: SetariaCyc table of 20230103 (computationally predicted pathway/genome database)

Reactions in order:
1. H+ + pyruvate => acetaldehyde + CO2 (EC 4.1.1.1)
   enzyme: pyruvate decarboxylase, encoded by Seita.2G442700, Seita.3G209500, Seita.9G439800, Seita.5G113700
2. acetaldehyde + NADH + H+ <=> ethanol + NAD+ (EC 1.1.1.1)
   enzyme: alcohol dehydrogenase, encoded by Seita.2G394400, Seita.2G394300, Seita.8G099100, Seita.8G099000, Seita.1G247500, Seita.1G364000, Seita.9G284800, Seita.9G510900, Seita.9G510800, Seita.9G284900, Seita.9G511000

Genes (15): Seita.2G442700, Seita.3G209500, Seita.9G439800, Seita.5G113700, Seita.2G394400, Seita.2G394300, Seita.8G099100, Seita.8G099000, Seita.1G247500, Seita.1G364000, Seita.9G284800, Seita.9G510900, Seita.9G510800, Seita.9G284900, Seita.9G511000

This is the pathway pyruvate fermentation to ethanol II

Identifier: PWY-5486
Synonyms: pyruvic acid fermentation to ethanol II
Pathway class: Pyruvate Fermentation to Ethanol
Linked pathways: pyruvate -> chitin deacetylation
Evidence in the reference record: computational

Summary (from the reference record of this pathway):
Plants need to be able to survive under low oxygen conditions, for example, during flooding. In order to be able to maintain glycolysis under these conditions, they need to regenerate NAD+ through fermentation. There is evidence for the presence of the two enzymes required for the conversion of pyruvate to ethanol via an acetaldehyde intermediate in Arabidopsis [PMID 12857811]. In general, this is a common natural pathway that is also used for the generation of alcoholic beverages and breads. The enzyme pyruvate decarboxylase (PDC) catalyzes the key step of this pathway. This enzyme is common in higher plants and fungi, but is rare in prokaryotes, and completely absent in animals[PMID 9655927]. The only prokaryotes in which PDC activity has been confirmed (as of 2007) are Zymomonas mobilis, Sarcina ventriculi, Clostridium botulinum, Acetobacter species and Erwinia amylovora. While the pathway in mostly known for its occurence in yeast, it is also common in higher plants upon conditions of oxygen deprivation caused by flooding (see sucrose degradation II (sucrose synthase)). General Background This pathway describes a fermentation of pyruvate to ethanol, a common natural pathway that is also used for the generation of alcoholic beverages and breads. The enzyme ENZRXN-12106 (PDC) catalyzes the key step of this pathway. This enzyme is common in higher plants and fungi, but is rare in prokaryotes, and completely absent in animals [PMID 9655927]. The only prokaryotes in which PDC activity has been confirmed (as of 2007) are Zymomonas mobilis, Clostridium ventriculi, Clostridium botulinum, Acetobacter species and Erwinia amylovora. While the pathway in mostly known for its occurence in yeast, it is also common in higher plants upon conditions of oxygen deprivation caused by flooding (see sucrose degradation II (sucrose synthase)).
